# Propanoate metabolism - Taurulus bubalis (long-spined sea-scorpion)
KEGG pathway tbu00640
Organism: Taurulus bubalis (long-spined sea-scorpion)
Projected from a reference pathway through KEGG orthologs, so not all of it need apply to this organism.
Only part of this genome's gene assignments is listed here.
Class: Metabolism > Carbohydrate metabolism

[Malonate semialdehyde pathway, propanoyl-CoA => acetyl-CoA (module M00013, partly present)]
Step 1: Propanoyl-CoA <=> Propenoyl-CoA. Propanoyl-CoA + Oxygen <=> Propenoyl-CoA + Hydrogen peroxide (R12356, EC 1.3.3.6). Catalysed by acyl-CoA oxidase: acox3 (306733760), acox1 (306737338).
Step 2: Propenoyl-CoA <=> 3-Hydroxypropionyl-CoA. 3-Hydroxypropionyl-CoA <=> Propenoyl-CoA + H2O (R03045, EC 4.2.1.17). Catalysed by enoyl-CoA hydratase: echs1 (306746798); enoyl-CoA hydratase / 3-hydroxyacyl-CoA dehydrogenase / 3,2-trans-enoyl-CoA isomerase: ehhadh (306747746); enoyl-CoA hydratase / long-chain 3-hydroxyacyl-CoA dehydrogenase: hadhab (306740657).
Step 3: 3-Hydroxypropionyl-CoA => 3-Hydroxypropanoate. 3-Hydroxypropanoate + CoA <=> 3-Hydroxypropionyl-CoA + H2O (R03158, EC 3.1.2.4). Catalysed by 3-hydroxyisobutyryl-CoA hydrolase: hibch (306747785).
Step 4: 3-Hydroxypropanoate <=> 3-Oxopropanoate. Reaction R01608.
Step 5: 3-Oxopropanoate => Acetyl-CoA. Reaction R00705 or R00706.

[Propanoyl-CoA metabolism, propanoyl-CoA => succinyl-CoA (module M00741, partly present)]
Step 1: Propanoyl-CoA => (S)-Methylmalonyl-CoA. ATP + Propanoyl-CoA + HCO3- <=> ADP + Orthophosphate + (S)-Methylmalonyl-CoA (R01859, EC 6.4.1.3). Catalysed by propionyl-CoA carboxylase alpha subunit: pcca (306746975); propionyl-CoA carboxylase beta subunit: pccb (306737491).
Step 2: (S)-Methylmalonyl-CoA <=> (R)-Methylmalonyl-CoA. Reaction R02765.
Step 3: (R)-Methylmalonyl-CoA <=> Succinyl-CoA (R00833, EC 5.4.99.2). Catalysed by methylmalonyl-CoA mutase: mmut (306733645).

[Further reactions]
  Propanoyl-CoA <=> Propionyladenylate. Propionyladenylate + CoA <=> AMP + Propanoyl-CoA (R00926, EC 6.2.1.1, 6.2.1.17). Catalysed by acetyl-CoA synthetase: LOC306733458 (306733458), acss2l (306736074), acss2 (306743189), LOC306746469 (306746469); propionyl-CoA synthetase: acss3 (306752363).
  Propionyladenylate <=> Propanoate. ATP + Propanoate <=> Diphosphate + Propionyladenylate (R01354, EC 6.2.1.1, 6.2.1.17). Catalysed by acetyl-CoA synthetase: LOC306733458, acss2l, acss2, LOC306746469; propionyl-CoA synthetase: acss3.
  Thiamin diphosphate + 2-Oxobutanoate => 2-(alpha-Hydroxypropyl)thiamine diphosphate. 2-Oxobutanoate + Thiamin diphosphate <=> 2-(alpha-Hydroxypropyl)thiamine diphosphate + CO2 (R10996, EC 1.2.4.4). Catalysed by 2-oxoisovalerate dehydrogenase E1 component subunit alpha: bckdha (306742336).
  2-(alpha-Hydroxypropyl)thiamine diphosphate + Enzyme N6-(lipoyl)lysine <=> Enzyme N6-(S-propyldihydrolipoyl)lysine + Thiamin diphosphate (R10997, EC 1.2.4.4). Catalysed by 2-oxoisovalerate dehydrogenase E1 component subunit alpha: bckdha.
  Enzyme N6-(dihydrolipoyl)lysine => Enzyme N6-(lipoyl)lysine. Enzyme N6-(dihydrolipoyl)lysine + NAD+ <=> Enzyme N6-(lipoyl)lysine + NADH + H+ (R07618, EC 1.8.1.4). Catalysed by dihydrolipoyl dehydrogenase: dld (306741303).
  Acetyl-CoA => Malonyl-CoA. ATP + Acetyl-CoA + HCO3- <=> ADP + Orthophosphate + Malonyl-CoA (R00742, EC 6.4.1.2). Catalysed by acetyl-CoA carboxylase / biotin carboxylase 2: acacb (306739585).
  Malonyl-CoA => Acetyl-CoA. Malonyl-CoA <=> Acetyl-CoA + CO2 (R00233, EC 4.1.1.9). Catalysed by malonyl-CoA decarboxylase: mlycd (306741800).
  Succinate <=> Succinyl-CoA. GTP + Succinate + CoA <=> GDP + Orthophosphate + Succinyl-CoA (R00432, EC 6.2.1.4). Catalysed by succinyl-CoA synthetase alpha subunit: suclg1 (306738360); succinyl-CoA synthetase beta subunit: suclg2 (306736263), sucla2 (306747995).
  2-Hydroxybutanoic acid <=> 2-Oxobutanoate. 2-Hydroxybutanoic acid + NAD+ <=> 2-Oxobutanoate + NADH + H+ (R01000, EC 1.1.1.27). Catalysed by L-lactate dehydrogenase: ldhbb (306741289), ldha (306741882), ldhba (306752493).
